A KEGG organism pathway
Organism: Staphylococcus arlettae (Prokaryotes > Bacteria > Bacilli > Staphylococcus)
Projected from a reference pathway through KEGG orthologs, so not all of it need apply to this organism.

[Reaction sequence 1]
Step 1: Pyruvate + Thiamin diphosphate => 2-(alpha-Hydroxyethyl)thiamine diphosphate. Pyruvate + Thiamin diphosphate <=> 2-(alpha-Hydroxyethyl)thiamine diphosphate + CO2 (R00014, EC 1.2.4.1). Catalysed by pyruvate dehydrogenase E1 component subunit alpha: SAP2_17270; pyruvate dehydrogenase E1 component subunit beta: SAP2_17260.
Step 2: 2-(alpha-Hydroxyethyl)thiamine diphosphate + Enzyme N6-(lipoyl)lysine <=> [Dihydrolipoyllysine-residue acetyltransferase] S-acetyldihydrolipoyllysine + Thiamin diphosphate (R03270, EC 1.2.4.1). Catalysed by pyruvate dehydrogenase E1 component subunit alpha: SAP2_17270; pyruvate dehydrogenase E1 component subunit beta: SAP2_17260.
Step 3: [Dihydrolipoyllysine-residue acetyltransferase] S-acetyldihydrolipoyllysine <=> Acetyl-CoA + Enzyme N6-(dihydrolipoyl)lysine. Acetyl-CoA + Enzyme N6-(dihydrolipoyl)lysine <=> CoA + [Dihydrolipoyllysine-residue acetyltransferase] S-acetyldihydrolipoyllysine (R02569, EC 2.3.1.12). Catalysed by pyruvate dehydrogenase E2 component (dihydrolipoyllysine-residue acetyltransferase): pdhC (SAP2_17250).
* Alternative to steps 1-3: Pyruvate => Acetyl-CoA. Pyruvate + CoA + NAD+ <=> Acetyl-CoA + CO2 + NADH + H+ (R00209, EC 1.2.1.104). Catalysed by pyruvate dehydrogenase E1 component subunit alpha: SAP2_17270; pyruvate dehydrogenase E1 component subunit beta: SAP2_17260; dihydrolipoyl dehydrogenase: SAP2_13320, SAP2_17240; pyruvate dehydrogenase E2 component (dihydrolipoyllysine-residue acetyltransferase): pdhC. Alternatively: 2 Reduced ferredoxin + Acetyl-CoA + CO2 + 2 H+ <=> 2 Oxidized ferredoxin + Pyruvate + CoA (R01196, EC 1.2.7.11). Catalysed by 2-oxoglutarate/2-oxoacid ferredoxin oxidoreductase subunit alpha: SAP2_15540; 2-oxoglutarate/2-oxoacid ferredoxin oxidoreductase subunit beta: SAP2_15530.
Step 4: Enzyme N6-(dihydrolipoyl)lysine <=> Enzyme N6-(lipoyl)lysine. Enzyme N6-(dihydrolipoyl)lysine + NAD+ <=> Enzyme N6-(lipoyl)lysine + NADH + H+ (R07618, EC 1.8.1.4). Catalysed by dihydrolipoyl dehydrogenase: SAP2_13320, SAP2_17240.

[Reaction sequence 2]
Step 1: Acetyl-CoA <=> Acetyl phosphate. Acetyl-CoA + Orthophosphate <=> CoA + Acetyl phosphate (R00230, EC 2.3.1.8). Catalysed by phosphate acetyltransferase: pta (SAP2_21770).
Step 2: Acetyl phosphate <=> Acetate. ATP + Acetate <=> ADP + Acetyl phosphate (R00315, EC 2.7.2.1). Catalysed by acetate kinase: ackA (SAP2_11310).

[Further reactions]
* Pyruvate <=> Phosphoenolpyruvate. ATP + Pyruvate + Orthophosphate <=> AMP + Phosphoenolpyruvate + Diphosphate (R00206, EC 2.7.9.1). Catalysed by pyruvate, orthophosphate dikinase: SAP2_03320.
* Oxaloacetate <=> (S)-Malate. (S)-Malate + NAD+ <=> Oxaloacetate + NADH + H+ (R00342, EC 1.1.1.37). Catalysed by malate dehydrogenase: mdh (SAP2_20810).
* Phosphoenolpyruvate => Pyruvate. ATP + Pyruvate <=> ADP + Phosphoenolpyruvate (R00200, EC 2.7.1.40). Catalysed by pyruvate kinase: pyk (SAP2_11460).
* Pyruvate => Acetyl phosphate. Pyruvate + Orthophosphate + Oxygen <=> Acetyl phosphate + Hydrogen peroxide + CO2 (R00207, EC 1.2.3.3). Catalysed by pyruvate oxidase: SAP2_04540.
* Acetyl phosphate => Acetate. Acetyl phosphate + H2O <=> Acetate + Orthophosphate (R00317, EC 3.6.1.7). Catalysed by acylphosphatase: SAP2_14330.
* Acetate <=> Acetyl adenylate. ATP + Acetate <=> Diphosphate + Acetyl adenylate (R00316, EC 6.2.1.1). Catalysed by acetyl-CoA synthetase: SAP2_11080, SAP2_24160.
* Acetyl adenylate <=> Acetyl-CoA. Acetyl adenylate + CoA <=> AMP + Acetyl-CoA (R00236, EC 6.2.1.1). Catalysed by acetyl-CoA synthetase: SAP2_11080, SAP2_24160.
* Acetyl-CoA => Acetoacetyl-CoA. 2 Acetyl-CoA <=> CoA + Acetoacetyl-CoA (R00238, EC 2.3.1.9). Catalysed by acetyl-CoA C-acetyltransferase: SAP2_04470, vraB (SAP2_21920).
* (S)-Malate <=> Pyruvate. (S)-Malate + NAD+ <=> Pyruvate + CO2 + NADH + H+ (R00214, EC 1.1.1.38). Catalysed by malate dehydrogenase (oxaloacetate-decarboxylating): SAP2_11420.
* Pyruvate => Oxaloacetate. ATP + Pyruvate + HCO3- <=> ADP + Orthophosphate + Oxaloacetate (R00344, EC 6.4.1.1). Catalysed by pyruvate carboxylase: SAP2_17080.
* Acetyl-CoA => Malonyl-CoA. ATP + Acetyl-CoA + HCO3- <=> ADP + Orthophosphate + Malonyl-CoA (R00742, EC 6.4.1.2). Catalysed by acetyl-CoA carboxylase, biotin carboxylase subunit: SAP2_12480, SAP2_13230; acetyl-CoA carboxylase carboxyl transferase subunit alpha: accA (SAP2_11440); acetyl-CoA carboxylase carboxyl transferase subunit beta: accD (SAP2_11430); acetyl-CoA carboxylase biotin carboxyl carrier protein: SAP2_12470, SAP2_13220.
* Acetyl-CoA <=> Acetate. Acetyl-CoA + Propanoate <=> Acetate + Propanoyl-CoA (R00928, EC 2.8.3.1). Catalysed by propionate CoA-transferase: SAP2_02790.
* Acetyl-CoA => alpha-Isopropylmalate. alpha-Isopropylmalate + CoA <=> Acetyl-CoA + 3-Methyl-2-oxobutanoic acid + H2O (R01213, EC 2.3.3.13). Catalysed by 2-isopropylmalate synthase: leuA (SAP2_08860).
* Oxaloacetate <=> Phosphoenolpyruvate. ATP + Oxaloacetate <=> ADP + Phosphoenolpyruvate + CO2 (R00341, EC 4.1.1.49). Catalysed by phosphoenolpyruvate carboxykinase (ATP): pckA (SAP2_10570).
* Phosphoenolpyruvate => Pyruvate. Nucleoside triphosphate + Pyruvate <=> NDP + Phosphoenolpyruvate (R02320, EC 2.7.1.40). Catalysed by pyruvate kinase: pyk.
* (S)-Malate <=> Fumarate. (S)-Malate <=> Fumarate + H2O (R01082, EC 4.2.1.2). Catalysed by fumarate hydratase, class II: fumC (SAP2_10030).
* (S)-Malate <=> Oxaloacetate. (S)-Malate + FAD <=> Oxaloacetate + FADH2 (R01257, EC 1.1.5.4). Catalysed by malate dehydrogenase (quinone): mqo2_1 (SAP2_01100), mqo2_2 (SAP2_02800), mqo (SAP2_06200).
* (S)-Lactate <=> Pyruvate. (S)-Lactate + NAD+ <=> Pyruvate + NADH + H+ (R00703, EC 1.1.1.27). Catalysed by L-lactate dehydrogenase: ldh1 (SAP2_10780).
* (S)-Lactate <=> (R)-Lactate (R01450, EC 5.1.2.1). Catalysed by lactate racemase: SAP2_03250.
* Acetaldehyde <=> Acetate. Acetaldehyde + NAD+ + H2O <=> Acetate + NADH + H+ (R00710, EC 1.2.1.3). Catalysed by aldehyde dehydrogenase (NAD+): SAP2_02920, SAP2_08280.
* Acetaldehyde <=> Acetate. Acetaldehyde + NADP+ + H2O <=> Acetate + NADPH + H+ (R00711, EC 1.2.1.-). Catalysed by aldehyde dehydrogenase: aldA (SAP2_02880).
* (R)-S-Lactoylglutathione => (R)-Lactate. (R)-S-Lactoylglutathione + H2O <=> Glutathione + (R)-Lactate (R01736, EC 3.1.2.6). Catalysed by hydroxyacylglutathione hydrolase: SAP2_01680, SAP2_13040.
* Methylglyoxal => Pyruvate. Methylglyoxal + NAD+ + H2O <=> Pyruvate + NADH + H+ (R00203, EC 1.2.1.22). Catalysed by lactaldehyde dehydrogenase / glycolaldehyde dehydrogenase: SAP2_04960.
* (S)-Lactaldehyde => (S)-Lactate. (S)-Lactaldehyde + NAD+ + H2O <=> (S)-Lactate + NADH + H+ (R01446, EC 1.2.1.22). Catalysed by lactaldehyde dehydrogenase / glycolaldehyde dehydrogenase: SAP2_04960.
* (R)-S-Lactoylglutathione <=> Methylglyoxal. (R)-S-Lactoylglutathione <=> Glutathione + Methylglyoxal (R02530, EC 4.4.1.5). Catalysed by lactoylglutathione lyase: glxI (SAP2_24450).

[Compounds on the reference map, across all species]
Pyruvate; Acetyl-CoA; Acetate; Oxaloacetate; Succinate; Formate; Thiamin diphosphate; Phosphoenolpyruvate; Malonyl-CoA; Acetaldehyde; Fumarate; (S)-Malate; (S)-Lactate; Acetyl phosphate; (R)-Lactate; Acetoacetyl-CoA; (S)-Lactaldehyde; Ethanol; Methylglyoxal; (R)-Lactaldehyde; (R)-2-Hydroxybutane-1,2,4-tricarboxylate; (R)-2-Ethylmalate; alpha-Isopropylmalate; Acetylenedicarboxylate; (R)-S-Lactoylglutathione; 2-Hydroxyethylenedicarboxylate; 2-(alpha-Hydroxyethyl)thiamine diphosphate; Acetyl adenylate; 2-Propylmalate; Enzyme N6-(lipoyl)lysine; Enzyme N6-(dihydrolipoyl)lysine; [Dihydrolipoyllysine-residue acetyltransferase] S-acetyldihydrolipoyllysine

This pathway is Pyruvate metabolism - Staphylococcus arlettae.
KEGG pathway sarl00620
Class: Metabolism > Carbohydrate metabolism

[Modules complete in this genome]
* Phosphate acetyltransferase-acetate kinase pathway, acetyl-CoA => acetate (M00579)
* Pyruvate oxidation, pyruvate => acetyl-CoA (M00307)

[Related pathways]
* Glycolysis / Gluconeogenesis; Citrate cycle (TCA cycle); Fatty acid biosynthesis; Alanine, aspartate and glutamate metabolism; Glycine, serine and threonine metabolism; Valine, leucine and isoleucine biosynthesis; Lysine biosynthesis; Glyoxylate and dicarboxylate metabolism; Propanoate metabolism; Butanoate metabolism; Nicotinate and nicotinamide metabolism
